Lipid IV(A) biosynthesis in Leptospira alexanderi serovar Manhao 3 str. L 60

Class: Glycolipid biosynthesis. Proteins placed by automatic annotation (unreviewed entries).

Sub-pathway: lipid IV(A) from (3R)-3-hydroxytetradecanoyl-[acyl-carrier-protein] and UDP-N-acetyl-alpha-D-glucosamine
Step 2 of 6: UDP-3-O-acyl-N-acetylglucosamine deacetylase (EC 3.5.1.108). Genes: lpxC (LEP1GSC062_2882, V6I0B2)
  a UDP-3-O-[(3R)-3-hydroxyacyl]-N-acetyl-alpha-D-glucosamine + H2O = a UDP-3-O-[(3R)-3-hydroxyacyl]-alpha-D-glucosamine + acetate [RHEA:67816]
Step 6 of 6: tetraacyldisaccharide 4'-kinase (EC 2.7.1.130). Genes: lpxK (LEP1GSC062_2175, V6I721)
  a lipid A disaccharide + ATP = a lipid IVA + ADP + H(+) [RHEA:67840]
